L-homocysteine biosynthesis in Rickenella mellea

Class: Amino-acid biosynthesis. Proteins placed by automatic annotation (unreviewed entries).

Sub-pathway: L-homocysteine from S-adenosyl-L-homocysteine
Step 1 of 1: adenosylhomocysteinase (EC 3.13.2.1). Genes: BD410DRAFT_801896 (A0A4Y7QCI6)
  S-adenosyl-L-homocysteine + H2O = L-homocysteine + adenosine [RHEA:21708]
